# Carbapenem biosynthesis - Microbacterium wangruii
KEGG pathway mwn00332
Organism: Microbacterium wangruii (Prokaryotes > Bacteria > Actinomycetota > Microbacterium)
Genes are placed on KEGG's reference pathway by orthology. The organism may not use every step.
Only part of this genome's gene assignments is listed here.
Class: Metabolism > Biosynthesis of other secondary metabolites

Carbapenems are broad-spectrum beta-lactam antibiotics, which are often considered as the antibiotics of last resort. A naturally occurring carbapenem, thienamycin, was first discovered in Streptomyces cattleya. This diagram shows how a simple carbapenem, carbapenem-3-carboxylate, is synthesized from malonyl-CoA and pyrroline-5-carboxylate. For structurally complex carbapenems, such as thienamycin, olivanic acid, epi-thienamycin and carbapenems of the OA-6129 group, uncertainty remains about the mechanism and timing for the inversion of the C-5 carbapenam bridgehead, the desaturation of the C-2/C-3 bond and the attachment of the C-2 and C-6 side chains.

## Reactions
L-Glutamate => L-Glutamyl 5-phosphate. ATP + L-Glutamate <=> ADP + L-Glutamyl 5-phosphate (R00239, EC 2.7.2.11). Catalysed by glutamate 5-kinase: proB (QNO26_08155).
